Organism: Rattus norvegicus (translated from human by orthology)

Regulation collected from pathway and interaction resources:
A0A0G2JSI8 regulates transcription of [this gene product] [HTRIdb; PMID 20610535]
Foxp3 regulates transcription of [this gene product] [HTRIdb; PMID 20554955]
Binding partners, no direction known: Actr5 [HINT, IntAct; PMID 26496610, 33961781, 35271311]; Sat1 [HPRD, SPIKE; PMID 16169070]

Target: Ino80c
Identifier: Q5BJY3
Protein name: INO80 complex subunit C